One subsystem of Chlorella Ohadii GEM (fayazsoleymani/c_ohadii_GEM), a genome-scale metabolic model of Chlorella ohadii: 1622 reactions and 84 genes (part 4 of 7).
The model file names no subsystems; reactions are grouped by the subsystem or pathway that their identifiers have in BiGG, VMH, KEGG or MetaCyc, so a group may be only a fragment of its pathway.

701. DADPKIN-RXNNo1
   9.5346e-06 prot_KAI7845218.1 [0] + pmet_DADPKIN-RXN [0] -> dATP [cytoplasm] + ADP [cytoplasm]

702. DADPKIN-RXNNo2
   2.30401e-05 prot_KAI7840054.1 [0] + pmet_DADPKIN-RXN [0] -> dATP [cytoplasm] + ADP [cytoplasm]

703. DADPKIN-RXNNo3
   1.27033e-05 prot_KAI7844367.1 [0] + pmet_DADPKIN-RXN [0] -> dATP [cytoplasm] + ADP [cytoplasm]

704. 3PGAREARR-RXNNo1
   5.74208e-06 prot_KAI7845742.1 [0] + pmet_3PGAREARR-RXN [0] -> 3-phospho-D-glycerate [cytoplasm]

705. tRXN_G3P_cy_ch
   3-phospho-D-glycerate [cytoplasm] -> 3-phospho-D-glycerate [chloroplast]

706. 3PGAREARR-RXNNo2
   6.91984e-06 prot_KAI7837955.1 [0] + pmet_3PGAREARR-RXN [0] -> 3-phospho-D-glycerate [cytoplasm]

707. 3PGAREARR-RXNNo3
   2.39526e-06 prot_KAI7842857.1 [0] + pmet_3PGAREARR-RXN [0] -> 3-phospho-D-glycerate [cytoplasm]

708. 3PGAREARR-RXN_bNo1
   8.45551e-06 prot_KAI7845742.1 [0] + pmet_3PGAREARR-RXN [boundary] ->

709. 3PGAREARR-RXN_bNo2
   1.01898e-05 prot_KAI7837955.1 [0] + pmet_3PGAREARR-RXN [boundary] ->

710. 3PGAREARR-RXN_bNo3
   2.86368e-06 prot_KAI7842857.1 [0] + pmet_3PGAREARR-RXN [boundary] ->

711. GLUTDEHYD-RXN_bNo1
   2.66909e-06 prot_KAI7840204.1 [0] + pmet_GLUTDEHYD-RXN [boundary] ->

712. GLUTDEHYD-RXN_bNo2
   3.55621e-06 prot_KAI7836555.1 [0] + pmet_GLUTDEHYD-RXN [boundary] ->

713. GLUTDEHYD-RXN_bNo3
   1.15042e-06 prot_KAI7843170.1 [0] + pmet_GLUTDEHYD-RXN [boundary] ->

714. GLUTDEHYD-RXN_bNo4
   1.47162e-06 prot_KAI7837766.1 [0] + pmet_GLUTDEHYD-RXN [boundary] ->

715. 2.5.1.19-RXNNo1
   1.30997e-05 prot_KAI7839611.1 [0] + pmet_2.5.1.19-RXN [0] -> phosphate [mitochondrion] + 5-enolpyruvoyl-shikimate 3-phosphate [mitochondrion]

716. 2.5.1.19-RXNNo2
   8.20195e-06 prot_KAI7840049.1 [0] + pmet_2.5.1.19-RXN [0] -> phosphate [mitochondrion] + 5-enolpyruvoyl-shikimate 3-phosphate [mitochondrion]

717. 2.5.1.19-RXN_bNo1
   1.66222e-05 prot_KAI7839611.1 [0] + pmet_2.5.1.19-RXN [boundary] ->

718. 2.5.1.19-RXN_bNo2
   1.56922e-05 prot_KAI7840049.1 [0] + pmet_2.5.1.19-RXN [boundary] ->

719. GCVT-RXN_bNo1
   5.06871e-05 prot_KAI7843212.1 [0] + pmet_GCVT-RXN [boundary] ->

720. GCVT-RXN_bNo2
   4.87386e-05 prot_KAI7843213.1 [0] + pmet_GCVT-RXN [boundary] ->

721. GLUTAMIN-RXNNo1
   6.31845e-06 prot_KAI7840705.1 [0] + pmet_GLUTAMIN-RXN [0] -> L-glutamate [mitochondrion] + ammonium [mitochondrion]

722. GLUTAMIN-RXNNo2
   2.11471e-05 prot_KAI7846082.1 [0] + pmet_GLUTAMIN-RXN [0] -> L-glutamate [mitochondrion] + ammonium [mitochondrion]

723. RXN-9534No1
   5.12758e-06 prot_KAI7836141.1 [0] + pmet_RXN-9534 [0] -> Dodecanoyl-ACPs [cytoplasm] + NADP+ [cytoplasm]

724. RXN-9534No2
   1.62661e-06 prot_KAI7836759.1 [0] + pmet_RXN-9534 [0] -> Dodecanoyl-ACPs [cytoplasm] + NADP+ [cytoplasm]

725. RXN-9534No3
   2.10518e-06 prot_KAI7836957.1 [0] + pmet_RXN-9534 [0] -> Dodecanoyl-ACPs [cytoplasm] + NADP+ [cytoplasm]

726. ALANINE--GLYOXYLATE-AMINOTRANSFERASE-RXN_bNo1
   4.74196e-05 prot_KAI7843702.1 [0] + pmet_ALANINE--GLYOXYLATE-AMINOTRANSFERASE-RXN [boundary] ->

727. ALANINE--GLYOXYLATE-AMINOTRANSFERASE-RXN_bNo2
   3.76326e-05 prot_KAI7836711.1 [0] + pmet_ALANINE--GLYOXYLATE-AMINOTRANSFERASE-RXN [boundary] ->

728. ALANINE--GLYOXYLATE-AMINOTRANSFERASE-RXN_bNo3
   1.5363e-05 prot_KAI7845708.1 [0] + pmet_ALANINE--GLYOXYLATE-AMINOTRANSFERASE-RXN [boundary] ->

729. RXN-9535No1
   3.09067e-05 prot_KAI7840743.1 [0] + pmet_RXN-9535 [0] -> CO2 [chloroplast] + Acyl-carrier protein [chloroplast] + 3-oxo-myristoyl-ACPs [chloroplast]

730. tRXN_ACP_ch_mi
   Acyl-carrier protein [chloroplast] -> Acyl-carrier protein [mitochondrion]

731. RXN-9535No2
   3.18406e-05 prot_KAI7840744.1 [0] + pmet_RXN-9535 [0] -> CO2 [chloroplast] + Acyl-carrier protein [chloroplast] + 3-oxo-myristoyl-ACPs [chloroplast]

732. RXN0-1133No1
   8.4915e-06 prot_KAI7841585.1 [0] + pmet_RXN0-1133 [0] -> Pyruvate-dehydrogenase-dihydrolipoate [mitochondrion] + acetyl-CoA [mitochondrion]

733. tRXN_ACETYL-COA_mi_ch
   acetyl-CoA [mitochondrion] -> acetyl-CoA [chloroplast] Closed in the default model.

734. RXN0-1133No2
   1.71129e-05 prot_KAI7843060.1 [0] + pmet_RXN0-1133 [0] -> Pyruvate-dehydrogenase-dihydrolipoate [mitochondrion] + acetyl-CoA [mitochondrion]

735. RXN0-1133No3
   1.9699e-05 prot_KAI7844732.1 [0] + pmet_RXN0-1133 [0] -> Pyruvate-dehydrogenase-dihydrolipoate [mitochondrion] + acetyl-CoA [mitochondrion]

736. ACETATEKIN-RXN_bNo1
   1.2881e-05 prot_KAI7838679.1 [0] + pmet_ACETATEKIN-RXN [boundary] ->

737. ACETATEKIN-RXN_bNo2
   2.5697e-06 prot_KAI7841715.1 [0] + pmet_ACETATEKIN-RXN [boundary] ->

738. ACETATEKIN-RXN_bNo3
   6.14549e-05 prot_KAI7841716.1 [0] + pmet_ACETATEKIN-RXN [boundary] ->

739. SULFITE-OXIDASE-RXNNo1
   3.70487e-05 prot_KAI7843652.1 [0] + pmet_SULFITE-OXIDASE-RXN [0] -> hydrogen peroxide [cytoplasm] + sulfate [cytoplasm]

740. SULFITE-OXIDASE-RXNNo2
   1.81338e-05 prot_KAI7842056.1 [0] + pmet_SULFITE-OXIDASE-RXN [0] -> hydrogen peroxide [cytoplasm] + sulfate [cytoplasm]

741. SULFITE-OXIDASE-RXNNo3
   3.09772e-05 prot_KAI7843653.1 [0] + pmet_SULFITE-OXIDASE-RXN [0] -> hydrogen peroxide [cytoplasm] + sulfate [cytoplasm]

742. SULFITE-OXIDASE-RXNNo4
   3.95784e-05 prot_KAI7842057.1 [0] + pmet_SULFITE-OXIDASE-RXN [0] -> hydrogen peroxide [cytoplasm] + sulfate [cytoplasm]

743. RXN-9518No1
   1.92633e-05 prot_KAI7842249.1 [0] + pmet_RXN-9518 [0] -> R-3-hydroxyhexanoyl-ACPs [chloroplast] + NADP+ [chloroplast]

744. RXN-9518No2
   9.189e-06 prot_KAI7836863.1 [0] + pmet_RXN-9518 [0] -> R-3-hydroxyhexanoyl-ACPs [chloroplast] + NADP+ [chloroplast]

745. PGLUCISOM-RXNNo1
   2.95427e-06 prot_KAI7835527.1 [0] + pmet_PGLUCISOM-RXN [0] -> FRUCTOSE-6P [cytoplasm]

746. PGLUCISOM-RXNNo2
   1.0648e-06 prot_KAI7837397.1 [0] + pmet_PGLUCISOM-RXN [0] -> FRUCTOSE-6P [cytoplasm]

747. PGLUCISOM-RXN_bNo1
   3.97865e-06 prot_KAI7835527.1 [0] + pmet_PGLUCISOM-RXN [boundary] ->

748. PGLUCISOM-RXN_bNo2
   1.39189e-06 prot_KAI7837397.1 [0] + pmet_PGLUCISOM-RXN [boundary] ->

749. RXN-10815No1
   1.307e-05 prot_KAI7838945.1 [0] + pmet_RXN-10815 [0] -> CO2 [cytoplasm] + (2-hydroxyphenyl)acetate [cytoplasm]

750. RXN-10815No2
   2.91975e-05 prot_KAI7838946.1 [0] + pmet_RXN-10815 [0] -> CO2 [cytoplasm] + (2-hydroxyphenyl)acetate [cytoplasm]

751. SERINE-O-ACETTRAN-RXNNo1
   1.43455e-05 prot_KAI7845689.1 [0] + pmet_SERINE-O-ACETTRAN-RXN [0] -> CoA [cytoplasm] + O-acetyl-L-serine [cytoplasm]

752. SERINE-O-ACETTRAN-RXNNo2
   1.4192e-05 prot_KAI7841999.1 [0] + pmet_SERINE-O-ACETTRAN-RXN [0] -> CoA [cytoplasm] + O-acetyl-L-serine [cytoplasm]

753. SERINE-O-ACETTRAN-RXNNo3
   2.28507e-05 prot_KAI7845688.1 [0] + pmet_SERINE-O-ACETTRAN-RXN [0] -> CoA [cytoplasm] + O-acetyl-L-serine [cytoplasm]

754. RXN-13641_bNo1
   1.01521e-05 prot_KAI7842850.1 [0] + pmet_RXN-13641 [boundary] ->

755. RXN-13641_bNo2
   1.12625e-05 prot_KAI7835941.1 [0] + pmet_RXN-13641 [boundary] ->

756. RXN-13641_bNo3
   1.7602e-05 prot_KAI7836723.1 [0] + pmet_RXN-13641 [boundary] ->

757. OHMETHYLBILANESYN-RXNNo1
   2.37783e-05 prot_KAI7844903.1 [0] + pmet_OHMETHYLBILANESYN-RXN [0] -> 4 ammonium [mitochondrion] + preuroporphyrinogen [mitochondrion]

758. OHMETHYLBILANESYN-RXNNo2
   4.29947e-05 prot_KAI7844904.1 [0] + pmet_OHMETHYLBILANESYN-RXN [0] -> 4 ammonium [mitochondrion] + preuroporphyrinogen [mitochondrion]

759. NADH-DEHYDROG-A-RXN_bNo1
   0.000357139 prot_KAI7837295.1 [0] + pmet_NADH-DEHYDROG-A-RXN [boundary] ->

760. NADH-DEHYDROG-A-RXN_bNo2
   6.29172e-05 prot_KAI7838730.1 [0] + pmet_NADH-DEHYDROG-A-RXN [boundary] ->

761. NADH-DEHYDROG-A-RXN_bNo3
   2.59198e-05 prot_KAI7838973.1 [0] + pmet_NADH-DEHYDROG-A-RXN [boundary] ->

762. NADH-DEHYDROG-A-RXN_bNo4
   5.07664e-05 prot_KAI7840320.1 [0] + pmet_NADH-DEHYDROG-A-RXN [boundary] ->

763. NADH-DEHYDROG-A-RXN_bNo5
   4.2264e-05 prot_KAI7842023.1 [0] + pmet_NADH-DEHYDROG-A-RXN [boundary] ->

764. NADH-DEHYDROG-A-RXN_bNo6
   2.13729e-05 prot_KAI7842350.1 [0] + pmet_NADH-DEHYDROG-A-RXN [boundary] ->

765. NADH-DEHYDROG-A-RXN_bNo7
   3.34508e-05 prot_KAI7842375.1 [0] + pmet_NADH-DEHYDROG-A-RXN [boundary] ->

766. NADH-DEHYDROG-A-RXN_bNo8
   1.77e-05 prot_KAI7843340.1 [0] + pmet_NADH-DEHYDROG-A-RXN [boundary] ->

767. NADH-DEHYDROG-A-RXN_bNo9
   4.9205e-05 prot_KAI7835770.1 [0] + pmet_NADH-DEHYDROG-A-RXN [boundary] ->

768. NADH-DEHYDROG-A-RXN_bNo10
   3.88371e-05 prot_KAI7845002.1 [0] + pmet_NADH-DEHYDROG-A-RXN [boundary] ->

769. NADH-DEHYDROG-A-RXN_bNo11
   0.00013643 prot_KAI7835796.1 [0] + pmet_NADH-DEHYDROG-A-RXN [boundary] ->

770. NADH-DEHYDROG-A-RXN_bNo12
   6.59055e-06 prot_KAI7846468.1 [0] + pmet_NADH-DEHYDROG-A-RXN [boundary] ->

771. DNA-CYTOSINE-5--METHYLTRANSFERASE-RXNNo1
   0.00167345 prot_KAI7837618.1 [0] + pmet_DNA-CYTOSINE-5--METHYLTRANSFERASE-RXN [0] -> 5-Methylcytosine-DNA [cytoplasm] + S-adenosyl-L-homocysteine [cytoplasm] + H+ [cytoplasm]

772. DNA-CYTOSINE-5--METHYLTRANSFERASE-RXNNo2
   0.000556193 prot_KAI7845587.1 [0] + pmet_DNA-CYTOSINE-5--METHYLTRANSFERASE-RXN [0] -> 5-Methylcytosine-DNA [cytoplasm] + S-adenosyl-L-homocysteine [cytoplasm] + H+ [cytoplasm]

773. DNA-CYTOSINE-5--METHYLTRANSFERASE-RXNNo3
   0.000572999 prot_KAI7845588.1 [0] + pmet_DNA-CYTOSINE-5--METHYLTRANSFERASE-RXN [0] -> 5-Methylcytosine-DNA [cytoplasm] + S-adenosyl-L-homocysteine [cytoplasm] + H+ [cytoplasm]

774. DIHYDROFOLATESYNTH-RXNNo1
   0.000184066 prot_KAI7836146.1 [0] + pmet_DIHYDROFOLATESYNTH-RXN [0] -> ADP [mitochondrion] + H+ [mitochondrion] + phosphate [mitochondrion] + 7,8-dihydrofolate monoglutamate [mitochondrion]

775. DIHYDROFOLATESYNTH-RXNNo2
   0.000127392 prot_KAI7844583.1 [0] + pmet_DIHYDROFOLATESYNTH-RXN [0] -> ADP [mitochondrion] + H+ [mitochondrion] + phosphate [mitochondrion] + 7,8-dihydrofolate monoglutamate [mitochondrion]

776. TRANS-RXN-366No1
   6.20246e-05 prot_KAI7842323.1 [0] + pmet_TRANS-RXN-366 [0] -> cefoperazone [endoplasmicReticulum] + H+ [endoplasmicReticulum] + phosphate [endoplasmicReticulum] + ADP [endoplasmicReticulum]

777. TRANS-RXN-366No2
   9.58999e-05 prot_KAI7837616.1 [0] + pmet_TRANS-RXN-366 [0] -> cefoperazone [endoplasmicReticulum] + H+ [endoplasmicReticulum] + phosphate [endoplasmicReticulum] + ADP [endoplasmicReticulum]

778. TRANS-RXN-366No3
   5.91623e-05 prot_KAI7838464.1 [0] + pmet_TRANS-RXN-366 [0] -> cefoperazone [endoplasmicReticulum] + H+ [endoplasmicReticulum] + phosphate [endoplasmicReticulum] + ADP [endoplasmicReticulum]

779. TRANS-RXN-366No4
   0.000109195 prot_KAI7840508.1 [0] + pmet_TRANS-RXN-366 [0] -> cefoperazone [endoplasmicReticulum] + H+ [endoplasmicReticulum] + phosphate [endoplasmicReticulum] + ADP [endoplasmicReticulum]

780. TRANS-RXN-366No5
   0.00019623 prot_KAI7842322.1 [0] + pmet_TRANS-RXN-366 [0] -> cefoperazone [endoplasmicReticulum] + H+ [endoplasmicReticulum] + phosphate [endoplasmicReticulum] + ADP [endoplasmicReticulum]

781. RXNQT-4163No1
   8.00743e-06 prot_KAI7837049.1 [0] + pmet_RXNQT-4163 [0] -> CoA [cytoplasm] + 2-[(3'-methylsulfanyl)propyl]malate [cytoplasm] + H+ [cytoplasm]

782. RXNQT-4163No2
   2.52791e-05 prot_KAI7837048.1 [0] + pmet_RXNQT-4163 [0] -> CoA [cytoplasm] + 2-[(3'-methylsulfanyl)propyl]malate [cytoplasm] + H+ [cytoplasm]

783. RXNQT-4163No3
   1.86376e-05 prot_KAI7837050.1 [0] + pmet_RXNQT-4163 [0] -> CoA [cytoplasm] + 2-[(3'-methylsulfanyl)propyl]malate [cytoplasm] + H+ [cytoplasm]

784. RXNQT-4163No4
   3.41578e-05 prot_KAI7845120.1 [0] + pmet_RXNQT-4163 [0] -> CoA [cytoplasm] + 2-[(3'-methylsulfanyl)propyl]malate [cytoplasm] + H+ [cytoplasm]

785. UROGENDECARBOX-RXNNo1
   6.1733e-05 prot_KAI7842067.1 [0] + pmet_UROGENDECARBOX-RXN [0] -> 4 CO2 [thylakoidPlastid] + coproporphyrinogen III [thylakoidPlastid]

786. UROGENDECARBOX-RXNNo2
   3.49073e-05 prot_KAI7840333.1 [0] + pmet_UROGENDECARBOX-RXN [0] -> 4 CO2 [thylakoidPlastid] + coproporphyrinogen III [thylakoidPlastid]

787. UROGENDECARBOX-RXNNo3
   7.1069e-05 prot_KAI7842066.1 [0] + pmet_UROGENDECARBOX-RXN [0] -> 4 CO2 [thylakoidPlastid] + coproporphyrinogen III [thylakoidPlastid]

788. 2.7.7.1-RXNNo1
   5.39013e-05 prot_KAI7842113.1 [0] + pmet_2.7.7.1-RXN [0] -> diphosphate [mitochondrion] + NAD+ [mitochondrion]

789. 2.7.7.1-RXNNo2
   5.86393e-05 prot_KAI7842112.1 [0] + pmet_2.7.7.1-RXN [0] -> diphosphate [mitochondrion] + NAD+ [mitochondrion]

790. MYO-INOSITOL-1OR-4-MONOPHOSPHATASE-RXNNo1
   8.78411e-05 prot_KAI7843873.1 [0] + pmet_MYO-INOSITOL-1OR-4-MONOPHOSPHATASE-RXN [0] -> myo-inositol [cytoplasm] + phosphate [cytoplasm]

791. tRXN_MYO-INOSITOL_cy_ch
   myo-inositol [cytoplasm] -> myo-inositol [chloroplast]

792. MYO-INOSITOL-1OR-4-MONOPHOSPHATASE-RXNNo2
   7.30369e-06 prot_KAI7844648.1 [0] + pmet_MYO-INOSITOL-1OR-4-MONOPHOSPHATASE-RXN [0] -> myo-inositol [cytoplasm] + phosphate [cytoplasm]

793. MYO-INOSITOL-1OR-4-MONOPHOSPHATASE-RXNNo3
   9.18625e-06 prot_KAI7839287.1 [0] + pmet_MYO-INOSITOL-1OR-4-MONOPHOSPHATASE-RXN [0] -> myo-inositol [cytoplasm] + phosphate [cytoplasm]

794. TRANS-RXN-194No1
   3.49507e-05 prot_KAI7841822.1 [0] + pmet_TRANS-RXN-194 [0] -> H+ [lysosomeVacuole] + ADP [lysosomeVacuole] + phosphate [lysosomeVacuole] + Ca2+ [lysosomeVacuole]

795. TRANS-RXN-194No2
   2.75553e-05 prot_KAI7842653.1 [0] + pmet_TRANS-RXN-194 [0] -> H+ [lysosomeVacuole] + ADP [lysosomeVacuole] + phosphate [lysosomeVacuole] + Ca2+ [lysosomeVacuole]

796. TRANS-RXN-194No3
   3.85901e-05 prot_KAI7839165.1 [0] + pmet_TRANS-RXN-194 [0] -> H+ [lysosomeVacuole] + ADP [lysosomeVacuole] + phosphate [lysosomeVacuole] + Ca2+ [lysosomeVacuole]

797. TRANS-RXN-194No4
   1.57987e-05 prot_KAI7845370.1 [0] + pmet_TRANS-RXN-194 [0] -> H+ [lysosomeVacuole] + ADP [lysosomeVacuole] + phosphate [lysosomeVacuole] + Ca2+ [lysosomeVacuole]

798. SUCCINATE-DEHYDROGENASE-UBIQUINONE-RXNNo1
   1.36944e-05 prot_KAI7844436.1 [0] + pmet_SUCCINATE-DEHYDROGENASE-UBIQUINONE-RXN [0] -> Ubiquinols [mitochondrion] + fumarate [mitochondrion]

799. SUCCINATE-DEHYDROGENASE-UBIQUINONE-RXNNo2
   4.33437e-05 prot_KAI7835908.1 [0] + pmet_SUCCINATE-DEHYDROGENASE-UBIQUINONE-RXN [0] -> Ubiquinols [mitochondrion] + fumarate [mitochondrion]

800. SUCCINATE-DEHYDROGENASE-UBIQUINONE-RXNNo3
   2.1744e-05 prot_KAI7836740.1 [0] + pmet_SUCCINATE-DEHYDROGENASE-UBIQUINONE-RXN [0] -> Ubiquinols [mitochondrion] + fumarate [mitochondrion]

801. GTP-CYCLOHYDRO-II-RXNNo1
   8.67194e-05 prot_KAI7837493.1 [0] + pmet_GTP-CYCLOHYDRO-II-RXN [0] -> 2,5-diamino-6-(5-phospho-D-ribosylamino)pyrimidin-4(3H)-one [cytoplasm] + formate [cytoplasm] + diphosphate [cytoplasm] + 2 H+ [cytoplasm]

802. GTP-CYCLOHYDRO-II-RXNNo2
   5.13696e-05 prot_KAI7846080.1 [0] + pmet_GTP-CYCLOHYDRO-II-RXN [0] -> 2,5-diamino-6-(5-phospho-D-ribosylamino)pyrimidin-4(3H)-one [cytoplasm] + formate [cytoplasm] + diphosphate [cytoplasm] + 2 H+ [cytoplasm]

803. PYRIDOXINE-4-DEHYDROGENASE-RXN_bNo1
   2.13393e-05 prot_KAI7838722.1 [0] + pmet_PYRIDOXINE-4-DEHYDROGENASE-RXN [boundary] ->

804. PYRIDOXINE-4-DEHYDROGENASE-RXN_bNo2
   6.41996e-05 prot_KAI7845624.1 [0] + pmet_PYRIDOXINE-4-DEHYDROGENASE-RXN [boundary] ->

805. MALATE-DEH-RXNNo1
   4.16382e-07 prot_KAI7845195.1 [0] + pmet_MALATE-DEH-RXN [0] -> oxaloacetate [mitochondrion] + H+ [mitochondrion] + NADH [mitochondrion]

806. MALATE-DEH-RXNNo2
   4.18514e-07 prot_KAI7836254.1 [0] + pmet_MALATE-DEH-RXN [0] -> oxaloacetate [mitochondrion] + H+ [mitochondrion] + NADH [mitochondrion]

807. MALATE-DEH-RXNNo3
   2.51415e-06 prot_KAI7845353.1 [0] + pmet_MALATE-DEH-RXN [0] -> oxaloacetate [mitochondrion] + H+ [mitochondrion] + NADH [mitochondrion]

808. MALATE-DEH-RXNNo4
   5.98207e-07 prot_KAI7836927.1 [0] + pmet_MALATE-DEH-RXN [0] -> oxaloacetate [mitochondrion] + H+ [mitochondrion] + NADH [mitochondrion]

809. MALATE-DEH-RXN_bNo1
   4.95638e-07 prot_KAI7845195.1 [0] + pmet_MALATE-DEH-RXN [boundary] ->

810. MALATE-DEH-RXN_bNo2
   4.42251e-07 prot_KAI7836254.1 [0] + pmet_MALATE-DEH-RXN [boundary] ->

811. MALATE-DEH-RXN_bNo3
   2.68687e-06 prot_KAI7845353.1 [0] + pmet_MALATE-DEH-RXN [boundary] ->

812. MALATE-DEH-RXN_bNo4
   6.91187e-07 prot_KAI7836927.1 [0] + pmet_MALATE-DEH-RXN [boundary] ->

813. RXN-2202No1
   7.77257e-06 prot_KAI7837049.1 [0] + pmet_RXN-2202 [0] -> 2-[(2'-methylsulfanyl)ethyl]malate [cytoplasm] + CoA [cytoplasm] + H+ [cytoplasm]

814. RXN-2202No2
   2.68299e-05 prot_KAI7837048.1 [0] + pmet_RXN-2202 [0] -> 2-[(2'-methylsulfanyl)ethyl]malate [cytoplasm] + CoA [cytoplasm] + H+ [cytoplasm]

815. RXN-2202No3
   1.80909e-05 prot_KAI7837050.1 [0] + pmet_RXN-2202 [0] -> 2-[(2'-methylsulfanyl)ethyl]malate [cytoplasm] + CoA [cytoplasm] + H+ [cytoplasm]

816. RXN-2202No4
   3.51899e-05 prot_KAI7845120.1 [0] + pmet_RXN-2202 [0] -> 2-[(2'-methylsulfanyl)ethyl]malate [cytoplasm] + CoA [cytoplasm] + H+ [cytoplasm]

817. AGMATIN-RXNNo1
   1.44766e-06 prot_KAI7842114.1 [0] + pmet_AGMATIN-RXN [0] -> putrescine [extracellular] + urea [extracellular]

818. AGMATIN-RXNNo2
   2.12637e-06 prot_KAI7840689.1 [0] + pmet_AGMATIN-RXN [0] -> putrescine [extracellular] + urea [extracellular]

819. RXN-13363_bNo1
   0.000202929 prot_KAI7837586.1 [0] + pmet_RXN-13363 [boundary] ->

820. RXN-13363_bNo2
   0.000167834 prot_KAI7836301.1 [0] + pmet_RXN-13363 [boundary] ->

821. 3.6.3.3-RXNNo1
   4.27184e-05 prot_KAI7835457.1 [0] + pmet_3.6.3.3-RXN [0] -> Cd2+ [lysosomeVacuole] + H+ [lysosomeVacuole] + ADP [lysosomeVacuole] + phosphate [lysosomeVacuole]

822. 3.6.3.3-RXNNo2
   1.38751e-05 prot_KAI7838822.1 [0] + pmet_3.6.3.3-RXN [0] -> Cd2+ [lysosomeVacuole] + H+ [lysosomeVacuole] + ADP [lysosomeVacuole] + phosphate [lysosomeVacuole]

823. CPM-KDOSYNTH-RXNNo1
   4.51656e-05 prot_KAI7836523.1 [0] + pmet_CPM-KDOSYNTH-RXN [0] -> CMP-3-deoxy-beta-D-manno-octulosonate [cytoplasm] + diphosphate [cytoplasm]

824. CPM-KDOSYNTH-RXNNo2
   6.34391e-05 prot_KAI7836522.1 [0] + pmet_CPM-KDOSYNTH-RXN [0] -> CMP-3-deoxy-beta-D-manno-octulosonate [cytoplasm] + diphosphate [cytoplasm]

825. ATPSYN-RXN_bNo1
   2.9647e-05 prot_KAI7841121.1 [0] + pmet_ATPSYN-RXN [boundary] ->

826. ATPSYN-RXN_bNo2
   1.87148e-05 prot_KAI7842571.1 [0] + pmet_ATPSYN-RXN [boundary] ->

827. ATPSYN-RXN_bNo3
   0.000197812 prot_KAI7842587.1 [0] + pmet_ATPSYN-RXN [boundary] ->

828. ATPSYN-RXN_bNo4
   6.20246e-05 prot_KAI7836818.1 [0] + pmet_ATPSYN-RXN [boundary] ->

829. ATPSYN-RXN_bNo5
   3.3396e-05 prot_KAI7843021.1 [0] + pmet_ATPSYN-RXN [boundary] ->

830. ATPSYN-RXN_bNo6
   8.793e-05 prot_KAI7837600.1 [0] + pmet_ATPSYN-RXN [boundary] ->

831. ATPSYN-RXN_bNo7
   6.07641e-06 prot_KAI7843508.1 [0] + pmet_ATPSYN-RXN [boundary] ->

832. ATPSYN-RXN_bNo8
   1.92463e-05 prot_KAI7838009.1 [0] + pmet_ATPSYN-RXN [boundary] ->

833. ATPSYN-RXN_bNo9
   6.15634e-05 prot_KAI7843748.1 [0] + pmet_ATPSYN-RXN [boundary] ->

834. ATPSYN-RXN_bNo10
   1.85549e-05 prot_KAI7839439.1 [0] + pmet_ATPSYN-RXN [boundary] ->

835. ATPSYN-RXN_bNo11
   1.1697e-05 prot_KAI7839457.1 [0] + pmet_ATPSYN-RXN [boundary] ->

836. ATPSYN-RXN_bNo12
   8.90998e-05 prot_KAI7839689.1 [0] + pmet_ATPSYN-RXN [boundary] ->

837. ATPSYN-RXN_bNo13
   8.85718e-05 prot_KAI7839690.1 [0] + pmet_ATPSYN-RXN [boundary] ->

838. ATPSYN-RXN_bNo14
   5.18732e-05 prot_KAI7840564.1 [0] + pmet_ATPSYN-RXN [boundary] ->

839. RXN-13301No1
   0.000110136 prot_KAI7844061.1 [0] + pmet_RXN-13301 [0] -> NADP+ [peroxisome] + (3R)-3-hydroxycerotoyl-CoA [peroxisome]

840. RXN-13301No2
   3.47721e-05 prot_KAI7845568.1 [0] + pmet_RXN-13301 [0] -> NADP+ [peroxisome] + (3R)-3-hydroxycerotoyl-CoA [peroxisome]

841. RXN-13301No3
   2.58182e-05 prot_KAI7841591.1 [0] + pmet_RXN-13301 [0] -> NADP+ [peroxisome] + (3R)-3-hydroxycerotoyl-CoA [peroxisome]

842. RXN-13301No4
   3.27664e-05 prot_KAI7845572.1 [0] + pmet_RXN-13301 [0] -> NADP+ [peroxisome] + (3R)-3-hydroxycerotoyl-CoA [peroxisome]

843. RXN-8344No1
   7.63675e-05 prot_KAI7842291.1 [0] + pmet_RXN-8344 [0] -> molybdopterin adenine dinucleotide [cytoplasm] + diphosphate [cytoplasm]

844. RXN-8344No2
   0.000127216 prot_KAI7845411.1 [0] + pmet_RXN-8344 [0] -> molybdopterin adenine dinucleotide [cytoplasm] + diphosphate [cytoplasm]

845. RXN-1No1
   6.99485e-06 prot_KAI7845494.1 [0] + pmet_RXN-1 [0] -> ammonium [extracellular] + hydrogen peroxide [extracellular] + 4-acetamidobutanal [extracellular]

846. RXN-1No2
   1.29367e-05 prot_KAI7838053.1 [0] + pmet_RXN-1 [0] -> ammonium [extracellular] + hydrogen peroxide [extracellular] + 4-acetamidobutanal [extracellular]

847. RXN-13163No1
   4.70111e-05 prot_KAI7845517.1 [0] + pmet_RXN-13163 [0] -> (2S)-2-isopropylmalate [cytoplasm]

848. RXN-13163No2
   4.70111e-05 prot_KAI7836944.1 [0] + pmet_RXN-13163 [0] -> (2S)-2-isopropylmalate [cytoplasm]

849. 3-isopropylmalate dehydratase
   3.93215e-05 prot_KAI7845517.1 [0] + pmet_R10170 [0] -> (2R,3S)-3-isopropylmalate [cytoplasm]

850. 3-isopropylmalate dehydratase
   4.9895e-05 prot_KAI7836944.1 [0] + pmet_R10170 [0] -> (2R,3S)-3-isopropylmalate [cytoplasm]

851. RXN-12588No1
   5.14027e-05 prot_KAI7836613.1 [0] + pmet_RXN-12588 [0] -> L-alanine [cytoplasm] + Sulfurated-Sulfur-Acceptors [cytoplasm]

852. RXN-12588No2
   5.90524e-05 prot_KAI7844863.1 [0] + pmet_RXN-12588 [0] -> L-alanine [cytoplasm] + Sulfurated-Sulfur-Acceptors [cytoplasm]

853. RXN-12588No3
   0.000121874 prot_KAI7835949.1 [0] + pmet_RXN-12588 [0] -> L-alanine [cytoplasm] + Sulfurated-Sulfur-Acceptors [cytoplasm]

854. RXN-7676No1
   0.000125232 prot_KAI7843030.1 [0] + pmet_RXN-7676 [0] -> H2O [thylakoidPlastid] + NADP+ [thylakoidPlastid] + 71-hydroxychlorophyllide a [thylakoidPlastid]

855. RXN-7676No2
   0.000112939 prot_KAI7841778.1 [0] + pmet_RXN-7676 [0] -> H2O [thylakoidPlastid] + NADP+ [thylakoidPlastid] + 71-hydroxychlorophyllide a [thylakoidPlastid]

856. RXN0-1134No1
   6.93685e-05 prot_KAI7846180.1 [0] + pmet_RXN0-1134 [0] -> Pyruvate-dehydrogenase-acetylDHlipoyl [mitochondrion] + CO2 [mitochondrion]

857. RXN0-1134No2
   4.46203e-05 prot_KAI7836675.1 [0] + pmet_RXN0-1134 [0] -> Pyruvate-dehydrogenase-acetylDHlipoyl [mitochondrion] + CO2 [mitochondrion]

858. RXN0-1134No3
   2.06746e-05 prot_KAI7839908.1 [0] + pmet_RXN0-1134 [0] -> Pyruvate-dehydrogenase-acetylDHlipoyl [mitochondrion] + CO2 [mitochondrion]

859. RXN0-1134No4
   2.51596e-05 prot_KAI7835873.1 [0] + pmet_RXN0-1134 [0] -> Pyruvate-dehydrogenase-acetylDHlipoyl [mitochondrion] + CO2 [mitochondrion]

860. PYRUVDEH-RXNNo1
   9.5653e-06 prot_KAI7841585.1 [0] + pmet_PYRUVDEH-RXN [0] -> acetyl-CoA [cytoplasm] + CO2 [cytoplasm] + NADH [cytoplasm]

861. PYRUVDEH-RXNNo2
   1.71129e-05 prot_KAI7843060.1 [0] + pmet_PYRUVDEH-RXN [0] -> acetyl-CoA [cytoplasm] + CO2 [cytoplasm] + NADH [cytoplasm]

862. PYRUVDEH-RXNNo3
   1.78153e-05 prot_KAI7839908.1 [0] + pmet_PYRUVDEH-RXN [0] -> acetyl-CoA [cytoplasm] + CO2 [cytoplasm] + NADH [cytoplasm]

863. PYRUVDEH-RXNNo4
   2.35513e-05 prot_KAI7844732.1 [0] + pmet_PYRUVDEH-RXN [0] -> acetyl-CoA [cytoplasm] + CO2 [cytoplasm] + NADH [cytoplasm]

864. PYRUVDEH-RXNNo5
   8.21547e-06 prot_KAI7839906.1 [0] + pmet_PYRUVDEH-RXN [0] -> acetyl-CoA [cytoplasm] + CO2 [cytoplasm] + NADH [cytoplasm]

865. PYRUVDEH-RXNNo6
   6.73339e-05 prot_KAI7846180.1 [0] + pmet_PYRUVDEH-RXN [0] -> acetyl-CoA [cytoplasm] + CO2 [cytoplasm] + NADH [cytoplasm]

866. F16BDEPHOS-RXNNo1
   3.28463e-05 prot_KAI7842573.1 [0] + pmet_F16BDEPHOS-RXN [0] -> phosphate [chloroplast] + beta-D-fructofuranose 6-phosphate [chloroplast]

867. F16BDEPHOS-RXNNo2
   1.43234e-05 prot_KAI7839213.1 [0] + pmet_F16BDEPHOS-RXN [0] -> phosphate [chloroplast] + beta-D-fructofuranose 6-phosphate [chloroplast]

868. F16BDEPHOS-RXNNo3
   4.42354e-05 prot_KAI7841302.1 [0] + pmet_F16BDEPHOS-RXN [0] -> phosphate [chloroplast] + beta-D-fructofuranose 6-phosphate [chloroplast]

869. F16BDEPHOS-RXNNo4
   2.79736e-05 prot_KAI7838948.1 [0] + pmet_F16BDEPHOS-RXN [0] -> phosphate [chloroplast] + beta-D-fructofuranose 6-phosphate [chloroplast]

870. CARBPSYN-RXNNo1
   1.40381e-05 prot_KAI7835730.1 [0] + pmet_CARBPSYN-RXN [0] -> carbamoyl phosphate [cytoplasm] + phosphate [cytoplasm] + 2 H+ [cytoplasm] + 2 ADP [cytoplasm] + L-glutamate [cytoplasm]

871. CARBPSYN-RXNNo2
   3.50372e-05 prot_KAI7841584.1 [0] + pmet_CARBPSYN-RXN [0] -> carbamoyl phosphate [cytoplasm] + phosphate [cytoplasm] + 2 H+ [cytoplasm] + 2 ADP [cytoplasm] + L-glutamate [cytoplasm]

872. RXN0-5408No1
   8.78411e-05 prot_KAI7843873.1 [0] + pmet_RXN0-5408 [0] -> phosphate [chloroplast] + myo-inositol [chloroplast]

873. RXN0-5408No2
   7.30369e-06 prot_KAI7844648.1 [0] + pmet_RXN0-5408 [0] -> phosphate [chloroplast] + myo-inositol [chloroplast]

874. RXN0-5408No3
   9.18625e-06 prot_KAI7839287.1 [0] + pmet_RXN0-5408 [0] -> phosphate [chloroplast] + myo-inositol [chloroplast]

875. BRANCHED-CHAINAMINOTRANSFERLEU-RXN_bNo1
   4.95178e-06 prot_KAI7837354.1 [0] + pmet_BRANCHED-CHAINAMINOTRANSFERLEU-RXN [boundary] ->

876. BRANCHED-CHAINAMINOTRANSFERLEU-RXN_bNo2
   4.2893e-05 prot_KAI7843526.1 [0] + pmet_BRANCHED-CHAINAMINOTRANSFERLEU-RXN [boundary] ->

877. RXN-7609No1
   2.43559e-05 prot_KAI7836112.1 [0] + pmet_RXN-7609 [0] -> guanosine [cytoplasm] + phosphate [cytoplasm]

878. RXN-7609No2
   3.06563e-05 prot_KAI7837934.1 [0] + pmet_RXN-7609 [0] -> guanosine [cytoplasm] + phosphate [cytoplasm]

879. RXN-13072No1
   4.75016e-06 prot_KAI7836621.1 [0] + pmet_RXN-13072 [0] -> 2-oxoglutarate [cytoplasm] + ammonium [cytoplasm]

880. RXN-13072No2
   1.93749e-05 prot_KAI7838506.1 [0] + pmet_RXN-13072 [0] -> 2-oxoglutarate [cytoplasm] + ammonium [cytoplasm]

881. DLACTDEHYDROGNAD-RXNNo1
   9.5653e-06 prot_KAI7837592.1 [0] + pmet_DLACTDEHYDROGNAD-RXN [0] -> (R)-lactate [cytoplasm] + NAD+ [cytoplasm]

882. DLACTDEHYDROGNAD-RXNNo2
   6.74963e-06 prot_KAI7839859.1 [0] + pmet_DLACTDEHYDROGNAD-RXN [0] -> (R)-lactate [cytoplasm] + NAD+ [cytoplasm]

883. DLACTDEHYDROGNAD-RXNNo3
   2.68032e-05 prot_KAI7837215.1 [0] + pmet_DLACTDEHYDROGNAD-RXN [0] -> (R)-lactate [cytoplasm] + NAD+ [cytoplasm]

884. NICONUCADENYLYLTRAN-RXNNo1
   3.55305e-05 prot_KAI7842113.1 [0] + pmet_NICONUCADENYLYLTRAN-RXN [0] -> diphosphate [mitochondrion] + nicotinate adenine dinucleotide [mitochondrion]

885. NICONUCADENYLYLTRAN-RXNNo2
   4.00235e-05 prot_KAI7842112.1 [0] + pmet_NICONUCADENYLYLTRAN-RXN [0] -> diphosphate [mitochondrion] + nicotinate adenine dinucleotide [mitochondrion]

886. RXN1F-150No1
   0.00018488 prot_KAI7844238.1 [0] + pmet_RXN1F-150 [0] -> gamma-carotene [cytoplasm]

887. RXN1F-150No2
   0.000233525 prot_KAI7837968.1 [0] + pmet_RXN1F-150 [0] -> gamma-carotene [cytoplasm]

888. 2.7.10.1-RXNNo1
   4.91155e-05 prot_KAI7843138.1 [0] + pmet_2.7.10.1-RXN [0] -> Protein-tyrosine-phosphates [cytoplasm] + H+ [cytoplasm] + ADP [cytoplasm]

889. 2.7.10.1-RXNNo2
   0.000101277 prot_KAI7843997.1 [0] + pmet_2.7.10.1-RXN [0] -> Protein-tyrosine-phosphates [cytoplasm] + H+ [cytoplasm] + ADP [cytoplasm]

890. 2.7.10.1-RXNNo3
   0.000200181 prot_KAI7844166.1 [0] + pmet_2.7.10.1-RXN [0] -> Protein-tyrosine-phosphates [cytoplasm] + H+ [cytoplasm] + ADP [cytoplasm]

891. 2.7.10.1-RXNNo4
   5.62045e-05 prot_KAI7844168.1 [0] + pmet_2.7.10.1-RXN [0] -> Protein-tyrosine-phosphates [cytoplasm] + H+ [cytoplasm] + ADP [cytoplasm]

892. 2.7.10.1-RXNNo5
   8.39758e-05 prot_KAI7835429.1 [0] + pmet_2.7.10.1-RXN [0] -> Protein-tyrosine-phosphates [cytoplasm] + H+ [cytoplasm] + ADP [cytoplasm]

893. 2.7.10.1-RXNNo6
   0.000106437 prot_KAI7844338.1 [0] + pmet_2.7.10.1-RXN [0] -> Protein-tyrosine-phosphates [cytoplasm] + H+ [cytoplasm] + ADP [cytoplasm]

894. 2.7.10.1-RXNNo7
   8.09833e-05 prot_KAI7835430.1 [0] + pmet_2.7.10.1-RXN [0] -> Protein-tyrosine-phosphates [cytoplasm] + H+ [cytoplasm] + ADP [cytoplasm]

895. 2.7.10.1-RXNNo8
   0.000137285 prot_KAI7844894.1 [0] + pmet_2.7.10.1-RXN [0] -> Protein-tyrosine-phosphates [cytoplasm] + H+ [cytoplasm] + ADP [cytoplasm]

896. 2.7.10.1-RXNNo9
   9.32297e-05 prot_KAI7835491.1 [0] + pmet_2.7.10.1-RXN [0] -> Protein-tyrosine-phosphates [cytoplasm] + H+ [cytoplasm] + ADP [cytoplasm]

897. 2.7.10.1-RXNNo10
   3.00509e-05 prot_KAI7844941.1 [0] + pmet_2.7.10.1-RXN [0] -> Protein-tyrosine-phosphates [cytoplasm] + H+ [cytoplasm] + ADP [cytoplasm]

898. 2.7.10.1-RXNNo11
   5.82354e-05 prot_KAI7835540.1 [0] + pmet_2.7.10.1-RXN [0] -> Protein-tyrosine-phosphates [cytoplasm] + H+ [cytoplasm] + ADP [cytoplasm]

899. 2.7.10.1-RXNNo12
   7.93106e-05 prot_KAI7845368.1 [0] + pmet_2.7.10.1-RXN [0] -> Protein-tyrosine-phosphates [cytoplasm] + H+ [cytoplasm] + ADP [cytoplasm]

900. 2.7.10.1-RXNNo13
   5.14027e-05 prot_KAI7835559.1 [0] + pmet_2.7.10.1-RXN [0] -> Protein-tyrosine-phosphates [cytoplasm] + H+ [cytoplasm] + ADP [cytoplasm]

901. 2.7.10.1-RXNNo14
   0.000144761 prot_KAI7845413.1 [0] + pmet_2.7.10.1-RXN [0] -> Protein-tyrosine-phosphates [cytoplasm] + H+ [cytoplasm] + ADP [cytoplasm]

902. 2.7.10.1-RXNNo15
   3.70487e-05 prot_KAI7835977.1 [0] + pmet_2.7.10.1-RXN [0] -> Protein-tyrosine-phosphates [cytoplasm] + H+ [cytoplasm] + ADP [cytoplasm]

903. 2.7.10.1-RXNNo16
   0.000140515 prot_KAI7845486.1 [0] + pmet_2.7.10.1-RXN [0] -> Protein-tyrosine-phosphates [cytoplasm] + H+ [cytoplasm] + ADP [cytoplasm]

904. 2.7.10.1-RXNNo17
   4.44677e-05 prot_KAI7836121.1 [0] + pmet_2.7.10.1-RXN [0] -> Protein-tyrosine-phosphates [cytoplasm] + H+ [cytoplasm] + ADP [cytoplasm]

905. 2.7.10.1-RXNNo18
   3.80779e-05 prot_KAI7845792.1 [0] + pmet_2.7.10.1-RXN [0] -> Protein-tyrosine-phosphates [cytoplasm] + H+ [cytoplasm] + ADP [cytoplasm]

906. 2.7.10.1-RXNNo19
   4.09332e-05 prot_KAI7836329.1 [0] + pmet_2.7.10.1-RXN [0] -> Protein-tyrosine-phosphates [cytoplasm] + H+ [cytoplasm] + ADP [cytoplasm]

907. 2.7.10.1-RXNNo20
   6.33118e-05 prot_KAI7846299.1 [0] + pmet_2.7.10.1-RXN [0] -> Protein-tyrosine-phosphates [cytoplasm] + H+ [cytoplasm] + ADP [cytoplasm]

908. 2.7.10.1-RXNNo21
   6.15663e-05 prot_KAI7836445.1 [0] + pmet_2.7.10.1-RXN [0] -> Protein-tyrosine-phosphates [cytoplasm] + H+ [cytoplasm] + ADP [cytoplasm]

909. 2.7.10.1-RXNNo22
   0.000104959 prot_KAI7846300.1 [0] + pmet_2.7.10.1-RXN [0] -> Protein-tyrosine-phosphates [cytoplasm] + H+ [cytoplasm] + ADP [cytoplasm]

910. 2.7.10.1-RXNNo23
   2.23352e-05 prot_KAI7836622.1 [0] + pmet_2.7.10.1-RXN [0] -> Protein-tyrosine-phosphates [cytoplasm] + H+ [cytoplasm] + ADP [cytoplasm]

911. 2.7.10.1-RXNNo24
   6.71957e-05 prot_KAI7837950.1 [0] + pmet_2.7.10.1-RXN [0] -> Protein-tyrosine-phosphates [cytoplasm] + H+ [cytoplasm] + ADP [cytoplasm]

912. 2.7.10.1-RXNNo25
   5.14027e-05 prot_KAI7837951.1 [0] + pmet_2.7.10.1-RXN [0] -> Protein-tyrosine-phosphates [cytoplasm] + H+ [cytoplasm] + ADP [cytoplasm]

913. 2.7.10.1-RXNNo26
   4.76996e-05 prot_KAI7837982.1 [0] + pmet_2.7.10.1-RXN [0] -> Protein-tyrosine-phosphates [cytoplasm] + H+ [cytoplasm] + ADP [cytoplasm]

914. 2.7.10.1-RXNNo27
   0.000218222 prot_KAI7837988.1 [0] + pmet_2.7.10.1-RXN [0] -> Protein-tyrosine-phosphates [cytoplasm] + H+ [cytoplasm] + ADP [cytoplasm]

915. 2.7.10.1-RXNNo28
   5.96524e-05 prot_KAI7838186.1 [0] + pmet_2.7.10.1-RXN [0] -> Protein-tyrosine-phosphates [cytoplasm] + H+ [cytoplasm] + ADP [cytoplasm]

916. 2.7.10.1-RXNNo29
   4.9895e-05 prot_KAI7838296.1 [0] + pmet_2.7.10.1-RXN [0] -> Protein-tyrosine-phosphates [cytoplasm] + H+ [cytoplasm] + ADP [cytoplasm]

917. 2.7.10.1-RXNNo30
   7.20955e-05 prot_KAI7838580.1 [0] + pmet_2.7.10.1-RXN [0] -> Protein-tyrosine-phosphates [cytoplasm] + H+ [cytoplasm] + ADP [cytoplasm]

918. 2.7.10.1-RXNNo31
   4.17337e-05 prot_KAI7838585.1 [0] + pmet_2.7.10.1-RXN [0] -> Protein-tyrosine-phosphates [cytoplasm] + H+ [cytoplasm] + ADP [cytoplasm]

919. 2.7.10.1-RXNNo32
   9.82078e-05 prot_KAI7838923.1 [0] + pmet_2.7.10.1-RXN [0] -> Protein-tyrosine-phosphates [cytoplasm] + H+ [cytoplasm] + ADP [cytoplasm]

920. 2.7.10.1-RXNNo33
   9.82078e-05 prot_KAI7838924.1 [0] + pmet_2.7.10.1-RXN [0] -> Protein-tyrosine-phosphates [cytoplasm] + H+ [cytoplasm] + ADP [cytoplasm]

921. 2.7.10.1-RXNNo34
   0.000178623 prot_KAI7839033.1 [0] + pmet_2.7.10.1-RXN [0] -> Protein-tyrosine-phosphates [cytoplasm] + H+ [cytoplasm] + ADP [cytoplasm]

922. 2.7.10.1-RXNNo35
   4.75026e-05 prot_KAI7839821.1 [0] + pmet_2.7.10.1-RXN [0] -> Protein-tyrosine-phosphates [cytoplasm] + H+ [cytoplasm] + ADP [cytoplasm]

923. 2.7.10.1-RXNNo36
   8.27638e-05 prot_KAI7840163.1 [0] + pmet_2.7.10.1-RXN [0] -> Protein-tyrosine-phosphates [cytoplasm] + H+ [cytoplasm] + ADP [cytoplasm]

924. 2.7.10.1-RXNNo37
   9.08504e-05 prot_KAI7840521.1 [0] + pmet_2.7.10.1-RXN [0] -> Protein-tyrosine-phosphates [cytoplasm] + H+ [cytoplasm] + ADP [cytoplasm]

925. 2.7.10.1-RXNNo38
   1.71528e-05 prot_KAI7840589.1 [0] + pmet_2.7.10.1-RXN [0] -> Protein-tyrosine-phosphates [cytoplasm] + H+ [cytoplasm] + ADP [cytoplasm]

926. 2.7.10.1-RXNNo39
   0.00011483 prot_KAI7840638.1 [0] + pmet_2.7.10.1-RXN [0] -> Protein-tyrosine-phosphates [cytoplasm] + H+ [cytoplasm] + ADP [cytoplasm]

927. 2.7.10.1-RXNNo40
   8.03364e-05 prot_KAI7840984.1 [0] + pmet_2.7.10.1-RXN [0] -> Protein-tyrosine-phosphates [cytoplasm] + H+ [cytoplasm] + ADP [cytoplasm]

928. 2.7.10.1-RXNNo41
   0.000102772 prot_KAI7841021.1 [0] + pmet_2.7.10.1-RXN [0] -> Protein-tyrosine-phosphates [cytoplasm] + H+ [cytoplasm] + ADP [cytoplasm]

929. 2.7.10.1-RXNNo42
   2.79162e-05 prot_KAI7841194.1 [0] + pmet_2.7.10.1-RXN [0] -> Protein-tyrosine-phosphates [cytoplasm] + H+ [cytoplasm] + ADP [cytoplasm]

930. 2.7.10.1-RXNNo43
   0.000141434 prot_KAI7841360.1 [0] + pmet_2.7.10.1-RXN [0] -> Protein-tyrosine-phosphates [cytoplasm] + H+ [cytoplasm] + ADP [cytoplasm]

931. 2.7.10.1-RXNNo44
   6.99499e-05 prot_KAI7841412.1 [0] + pmet_2.7.10.1-RXN [0] -> Protein-tyrosine-phosphates [cytoplasm] + H+ [cytoplasm] + ADP [cytoplasm]

Subsystem: Transport